A KEGG organism pathway
Organism: Mycolicibacterium boenickei (Prokaryotes > Bacteria > Actinomycetota > Mycolicibacterium)
The steps and any description are KEGG's general ones. This genome's genes are matched to them by orthology.

[Reaction sequence 1]
(1) D-Fructose 6-phosphate => D-Glucosamine 6-phosphate. L-Glutamine + D-Fructose 6-phosphate <=> L-Glutamate + D-Glucosamine 6-phosphate (R00768, EC 2.6.1.16). Catalysed by glutamine---fructose-6-phosphate transaminase (isomerizing): glmS (MBOE_60450).
(2) D-Glucosamine 6-phosphate <=> alpha-D-Glucosamine 1-phosphate. alpha-D-Glucosamine 1-phosphate <=> D-Glucosamine 6-phosphate (R02060, EC 5.4.2.10). Catalysed by phosphoglucosamine mutase: glmM (MBOE_60840).
(3) alpha-D-Glucosamine 1-phosphate => N-Acetyl-alpha-D-glucosamine 1-phosphate. Acetyl-CoA + alpha-D-Glucosamine 1-phosphate <=> CoA + N-Acetyl-alpha-D-glucosamine 1-phosphate (R05332, EC 2.3.1.157). Catalysed by bifunctional UDP-N-acetylglucosamine pyrophosphorylase / glucosamine-1-phosphate N-acetyltransferase: glmU (MBOE_25420).
(4) N-Acetyl-alpha-D-glucosamine 1-phosphate => UDP-N-acetyl-alpha-D-glucosamine. UTP + N-Acetyl-alpha-D-glucosamine 1-phosphate <=> Diphosphate + UDP-N-acetyl-alpha-D-glucosamine (R00416, EC 2.7.7.23). Catalysed by bifunctional UDP-N-acetylglucosamine pyrophosphorylase / glucosamine-1-phosphate N-acetyltransferase: glmU.
(5) UDP-N-acetyl-alpha-D-glucosamine => UDP-N-acetyl-3-(1-carboxyvinyl)-D-glucosamine. Phosphoenolpyruvate + UDP-N-acetyl-alpha-D-glucosamine <=> UDP-N-acetyl-3-(1-carboxyvinyl)-D-glucosamine + Orthophosphate (R00660, EC 2.5.1.7). Catalysed by UDP-N-acetylglucosamine 1-carboxyvinyltransferase: murA (MBOE_30460).
(6) UDP-N-acetyl-3-(1-carboxyvinyl)-D-glucosamine => UDP-N-acetylmuramate. UDP-N-acetylmuramate + NAD+ <=> UDP-N-acetyl-3-(1-carboxyvinyl)-D-glucosamine + NADH + H+ (R03191, EC 1.3.1.98). Catalysed by UDP-N-acetylmuramate dehydrogenase: murB (MBOE_02550). Alternatively: UDP-N-acetylmuramate + NADP+ <=> UDP-N-acetyl-3-(1-carboxyvinyl)-D-glucosamine + NADPH + H+ (R03192, EC 1.3.1.98). Catalysed by UDP-N-acetylmuramate dehydrogenase: murB.

[Reaction sequence 2]
(1) alpha-D-Glucose => alpha-D-Glucose 6-phosphate. ATP + alpha-D-Glucose <=> ADP + alpha-D-Glucose 6-phosphate (R01786, EC 2.7.1.2). Catalysed by glucokinase: MBOE_62760. Alternatively: Polyphosphate + alpha-D-Glucose <=> Polyphosphate + alpha-D-Glucose 6-phosphate (R02189, EC 2.7.1.63). Catalysed by polyphosphate glucokinase: MBOE_48160.
(2) alpha-D-Glucose 6-phosphate <=> D-Glucose 1-phosphate. D-Glucose 1-phosphate <=> alpha-D-Glucose 6-phosphate (R00959, EC 5.4.2.2). Catalysed by phosphoglucomutase: pgm (MBOE_53730).
(3) D-Glucose 1-phosphate <=> UDP-glucose. UTP + D-Glucose 1-phosphate <=> Diphosphate + UDP-glucose (R00289, EC 2.7.7.9). Catalysed by UTP--glucose-1-phosphate uridylyltransferase: MBOE_07470, galU (MBOE_24840).

[Reaction sequence 3]
(1) D-Fructose 6-phosphate <=> D-Mannose 6-phosphate. D-Mannose 6-phosphate <=> D-Fructose 6-phosphate (R00772, EC 5.3.1.8). Catalysed by mannose-6-phosphate isomerase: manA (MBOE_55940).
(2) D-Mannose 6-phosphate <=> D-Mannose 1-phosphate (R01818, EC 5.4.2.8). Catalysed by phosphomannomutase: manB (MBOE_55960), MBOE_56970.
(3) D-Mannose 1-phosphate <=> GDP-mannose. GTP + D-Mannose 1-phosphate <=> Diphosphate + GDP-mannose (R00885, EC 2.7.7.13). Catalysed by mannose-1-phosphate guanylyltransferase: MBOE_56030.

[Reaction sequence 4]
(1) UDP-glucose <=> UDP-alpha-D-galactose (R00291, EC 5.1.3.2). Catalysed by UDP-glucose 4-epimerase: MBOE_02400, MBOE_06050.
(2) UDP-alpha-D-galactose <=> UDP-alpha-D-galactofuranose (R00505, EC 5.4.99.9). Catalysed by UDP-galactopyranose mutase: glf (MBOE_09230).

[Further reactions]
- UDP-glucose => UDP-glucuronate. UDP-glucose + H2O + 2 NAD+ <=> UDP-glucuronate + 2 NADH + 2 H+ (R00286, EC 1.1.1.22). Catalysed by UDPglucose 6-dehydrogenase: MBOE_18030.
- alpha-D-Galactose => alpha-D-Galactose 1-phosphate. ATP + alpha-D-Galactose <=> ADP + alpha-D-Galactose 1-phosphate (R01092, EC 2.7.1.6). Catalysed by galactokinase: galK (MBOE_00870).
- D-Glucosamine 6-phosphate => D-Fructose 6-phosphate. D-Glucosamine 6-phosphate + H2O <=> D-Fructose 6-phosphate + Ammonia (R00765, EC 3.5.99.6). Catalysed by glucosamine-6-phosphate deaminase: nagB (MBOE_53850).
- N-Acetyl-D-glucosamine 6-phosphate => D-Glucosamine 6-phosphate. N-Acetyl-D-glucosamine 6-phosphate + H2O <=> D-Glucosamine 6-phosphate + Acetate (R02059, EC 3.5.1.25). Catalysed by N-acetylglucosamine-6-phosphate deacetylase: nagA (MBOE_53840).
- N-Acetyl-D-glucosamine => N-Acetyl-D-glucosamine 6-phosphate. Protein N(pi)-phospho-L-histidine + N-Acetyl-D-glucosamine <=> Protein histidine + N-Acetyl-D-glucosamine 6-phosphate (R05199, EC 2.7.1.193). Catalysed by sugar PTS system EIIA component: MBOE_53860; N-acetylglucosamine PTS system EIICBA or EIICB component: MBOE_53870.
- D-Glucosaminide => D-Glucosamine. D-Glucosamine + D-Glucosaminide <=> D-Glucosaminide + H2O (R01966, EC 3.2.1.165). Catalysed by exo-1,4-beta-D-glucosaminidase: MBOE_41550.
- Chitobiose => N-Acetyl-D-glucosamine. Chitobiose + H2O <=> 2 N-Acetyl-D-glucosamine (R00022, EC 3.2.1.52). Catalysed by beta-N-acetylhexosaminidase: MBOE_15340.
- N-Acetylmuramate => N-Acetylmuramic acid 6-phosphate. N-Acetylmuramate + Protein N(pi)-phospho-L-histidine <=> N-Acetylmuramic acid 6-phosphate + Protein histidine (R08559, EC 2.7.1.192). Catalysed by sugar PTS system EIIA component: MBOE_53860.
- alpha-D-Glucose 6-phosphate <=> beta-D-Fructose 6-phosphate (R02740, EC 5.3.1.9). Catalysed by glucose-6-phosphate isomerase: pgi (MBOE_24120).
- alpha-D-Glucose 6-phosphate <=> D-Fructose 6-phosphate (R13199, EC 5.3.1.9). Catalysed by glucose-6-phosphate isomerase: pgi.
- D-Glucose 1-phosphate <=> ADP-glucose. ATP + D-Glucose 1-phosphate <=> Diphosphate + ADP-glucose (R00948, EC 2.7.7.27). Catalysed by glucose-1-phosphate adenylyltransferase: glgC (MBOE_28710).
- D-Glucose 1-phosphate => dTDP-glucose. dTTP + D-Glucose 1-phosphate <=> Diphosphate + dTDP-glucose (R02328, EC 2.7.7.24). Catalysed by glucose-1-phosphate thymidylyltransferase: MBOE_12520.
- UDP-L-arabinose <=> UDP-L-arabinofuranose (R09009, EC 5.4.99.9). Catalysed by UDP-galactopyranose mutase: glf.
- D-Fructose => D-Fructose 6-phosphate. ATP + D-Fructose <=> ADP + D-Fructose 6-phosphate (R00760, EC 2.7.1.4). Catalysed by fructokinase: MBOE_23890.
- D-Glucose => alpha-D-Glucose 6-phosphate. Protein N(pi)-phospho-L-histidine + D-Glucose <=> Protein histidine + alpha-D-Glucose 6-phosphate (R02738, EC 2.7.1.199). Catalysed by sugar PTS system EIIA component: MBOE_53860.

This pathway is Amino sugar and nucleotide sugar metabolism - Mycolicibacterium boenickei.
KEGG pathway mbok00520
Class: Metabolism > Glycan biosynthesis and metabolism

[Modules complete in this genome]
- UDP-Glc biosynthesis, Glc => UDP-Glc (M00549)
- UDP-GlcNAc biosynthesis, prokaryotes, Fru-6P => UDP-GlcNAc (M00909)
- UDP-MurNAc biosynthesis, Fru-6P => UDP-MurNAc (M00995)
- UDP-Galf biosynthesis, UDP-Glc => UDP-Galf (M01004)
- GDP-Man biosynthesis, Fru-6P => GDP-Man (M01000)
